# Phvul.007G257100 targets

Organism: Phaseolus vulgaris
Source: PlantRegMap
Method: promoter scan with the factor's binding motif, no further support

Genes with the motif in their promoter (547):
Phvul.009G064400, Phvul.002G062300, Phvul.008G216600, Phvul.001G111400, Phvul.005G044300, Phvul.008G085500, Phvul.009G200400, Phvul.003G249100, Phvul.007G137800, Phvul.004G053200, Phvul.L003000, Phvul.002G024900, Phvul.009G235200, Phvul.004G120100, Phvul.010G135500, Phvul.009G030800, Phvul.007G016600, Phvul.008G284800, Phvul.011G106800, Phvul.009G170800, Phvul.003G139300, Phvul.003G015900, Phvul.009G256900, Phvul.002G130700, Phvul.003G274800,
Phvul.005G077500, Phvul.002G304300, Phvul.008G201000, Phvul.009G152800, Phvul.008G158400, Phvul.008G051300, Phvul.001G243300, Phvul.001G259700, Phvul.008G109100, Phvul.011G057600, Phvul.002G145900, Phvul.010G082400, Phvul.007G079600, Phvul.003G136300, Phvul.010G124800, Phvul.011G082000, Phvul.005G092700, Phvul.008G115600, Phvul.003G106600, Phvul.009G185200, Phvul.005G032500, Phvul.002G189600, Phvul.011G096100, Phvul.004G091600, Phvul.006G075800,
Phvul.007G219400, Phvul.002G134600, Phvul.001G134400, Phvul.001G033400, Phvul.001G019800, Phvul.007G207800, Phvul.002G150400, Phvul.007G131200, Phvul.006G194100, Phvul.011G212700, Phvul.011G137300, Phvul.003G135200, Phvul.007G070500, Phvul.002G113000, Phvul.010G064700, Phvul.007G128100, Phvul.011G169900, Phvul.005G047500, Phvul.009G090000, Phvul.011G179700, Phvul.005G140100, Phvul.001G232300, Phvul.003G048100, Phvul.011G182200, Phvul.008G184800,
Phvul.001G139600, Phvul.011G212500, Phvul.002G121900, Phvul.011G134600, Phvul.010G018900, Phvul.002G005300, Phvul.008G266100, Phvul.009G078200, Phvul.002G144600, Phvul.003G218800, Phvul.002G136400, Phvul.008G122600, Phvul.010G049900, Phvul.006G206900, Phvul.004G107100, Phvul.007G218700, Phvul.007G151600, Phvul.009G010500, Phvul.009G168000, Phvul.008G172100, Phvul.003G254600, Phvul.003G058900, Phvul.003G223100, Phvul.003G093700, Phvul.004G065300,
Phvul.006G084200, Phvul.010G021100, Phvul.007G125000, Phvul.003G220000, Phvul.002G068800, Phvul.004G134500, Phvul.001G133400, Phvul.010G092600, Phvul.007G096000, Phvul.011G138400, Phvul.008G250800, Phvul.007G243200, Phvul.005G032100, Phvul.009G061300, Phvul.003G082500, Phvul.003G081700, Phvul.004G077100, Phvul.002G130300, Phvul.008G209500, Phvul.001G191100, Phvul.002G226500, Phvul.011G195300, Phvul.001G075200, Phvul.008G040200, Phvul.002G069800,
Phvul.005G031100, Phvul.005G109300, Phvul.009G030600, Phvul.011G166500, Phvul.003G234100, Phvul.003G076800, Phvul.002G057500, Phvul.011G117400, Phvul.008G175300, Phvul.010G133800, Phvul.008G127700, Phvul.003G286600, Phvul.008G190100, Phvul.006G074900, Phvul.006G105700, Phvul.006G205600, Phvul.005G097200, Phvul.005G115100, Phvul.008G071200, Phvul.004G089700, Phvul.002G233000, Phvul.003G054700, Phvul.008G138400, Phvul.010G070200, Phvul.003G062900,
Phvul.011G118600, Phvul.006G131800, Phvul.001G065800, Phvul.007G060800, Phvul.002G079000, Phvul.005G088100, Phvul.011G169300, Phvul.005G078600, Phvul.001G136600, Phvul.008G216500, Phvul.009G009100, Phvul.001G268100, Phvul.011G025000, Phvul.008G027500, Phvul.003G199300, Phvul.009G132600, Phvul.010G013200, Phvul.005G116200, Phvul.003G218600, Phvul.009G047600, Phvul.004G162400, Phvul.010G109100, Phvul.004G021300, Phvul.002G134900, Phvul.010G156300,
Phvul.008G035500, Phvul.009G209000, Phvul.001G237900, Phvul.008G088700, Phvul.007G202800, Phvul.004G029000, Phvul.010G032500, Phvul.011G001700, Phvul.003G012900, Phvul.006G205500, Phvul.003G052300, Phvul.007G189300, Phvul.001G134500, Phvul.008G115500, Phvul.004G046400, Phvul.001G137600, Phvul.008G030700, Phvul.003G246000, Phvul.001G209600, Phvul.001G056200, Phvul.004G092700, Phvul.002G039100, Phvul.009G084200, Phvul.006G215900, Phvul.006G010800,
Phvul.001G234600, Phvul.008G145400, Phvul.005G134800, Phvul.006G098500, Phvul.007G181700, Phvul.007G268700, Phvul.009G182000, Phvul.010G088200, Phvul.003G201500, Phvul.002G123100, Phvul.004G134600, Phvul.006G165400, Phvul.006G027700, Phvul.004G066100, Phvul.009G046600, Phvul.007G174900, Phvul.002G130100, Phvul.005G036000, Phvul.008G211100, Phvul.009G076400, Phvul.002G168400, Phvul.001G108800, Phvul.008G080100, Phvul.003G204500, Phvul.002G066400,
Phvul.001G133600, Phvul.003G146800, Phvul.006G119100, Phvul.004G075800, Phvul.001G067800, Phvul.007G082700, Phvul.003G211900, Phvul.002G323400, Phvul.003G174000, Phvul.007G149200, Phvul.010G093700, Phvul.002G079100, Phvul.008G120700, Phvul.006G067600, Phvul.010G043300, Phvul.001G099400, Phvul.007G212900, Phvul.006G212500, Phvul.008G147500, Phvul.003G107900, Phvul.010G080600, Phvul.007G007900, Phvul.001G091600, Phvul.005G132700, Phvul.007G248600,
Phvul.002G316100, Phvul.005G110600, Phvul.007G185400, Phvul.003G122700, Phvul.009G247500, Phvul.001G029600, Phvul.004G091100, Phvul.002G102700, Phvul.011G094000, Phvul.007G090100, Phvul.009G083300, Phvul.001G068800, Phvul.001G145900, Phvul.003G094000, Phvul.003G051000, Phvul.008G040300, Phvul.011G134900, Phvul.009G140500, Phvul.005G061700, Phvul.005G080300, Phvul.002G293000, Phvul.005G125000, Phvul.004G024100, Phvul.008G185800, Phvul.009G119300,
Phvul.001G076200, Phvul.002G277900, Phvul.011G199700, Phvul.009G152900, Phvul.005G150700, Phvul.010G157900, Phvul.007G014400, Phvul.002G129800, Phvul.006G044500, Phvul.002G271300, Phvul.009G078100, Phvul.007G271800, Phvul.003G254400, Phvul.002G134800, Phvul.003G165700, Phvul.005G107300, Phvul.004G170700, Phvul.005G051800, Phvul.010G110300, Phvul.011G093900, Phvul.002G274900, Phvul.002G126800, Phvul.002G130400, Phvul.002G307100, Phvul.007G218800,
Phvul.003G135400, Phvul.007G172600, Phvul.008G193600, Phvul.009G209200, Phvul.010G103400, Phvul.008G121000, Phvul.008G075800, Phvul.011G038400, Phvul.007G032400, Phvul.002G212200, Phvul.006G106100, Phvul.004G009200, Phvul.005G156200, Phvul.007G037900, Phvul.005G159300, Phvul.008G001200, Phvul.003G258800, Phvul.006G015800, Phvul.009G053500, Phvul.002G325000, Phvul.005G062800, Phvul.002G125300, Phvul.005G098900, Phvul.006G065100, Phvul.010G146800,
Phvul.005G016300, Phvul.002G263800, Phvul.010G092100, Phvul.009G064500, Phvul.004G114100, Phvul.007G187700, Phvul.011G119800, Phvul.002G129500, Phvul.009G173400, Phvul.011G064000, Phvul.010G114400, Phvul.009G047200, Phvul.003G232400, Phvul.011G083500, Phvul.008G240100, Phvul.002G197400, Phvul.005G076600, Phvul.009G159400, Phvul.001G251100, Phvul.001G134300, Phvul.002G088000, Phvul.001G211400, Phvul.011G154300, Phvul.004G117100, Phvul.001G196500,
Phvul.007G169200, Phvul.005G157000, Phvul.007G193400, Phvul.003G071400, Phvul.003G026100, Phvul.008G255100, Phvul.006G193500, Phvul.011G085000, Phvul.008G022500, Phvul.011G150200, Phvul.002G199800, Phvul.011G004700, Phvul.003G234500, Phvul.005G178100, Phvul.010G118200, Phvul.011G107200, Phvul.006G084300, Phvul.008G100700, Phvul.004G143600, Phvul.011G063700, Phvul.008G165100, Phvul.006G106200, Phvul.006G128200, Phvul.001G259900, Phvul.005G120200,
Phvul.001G243700, Phvul.007G132400, Phvul.004G013400, Phvul.011G149300, Phvul.009G163000, Phvul.008G245500, Phvul.006G118000, Phvul.008G243700, Phvul.008G092400, Phvul.008G027900, Phvul.008G240700, Phvul.002G117200, Phvul.008G288200, Phvul.004G095900, Phvul.002G049000, Phvul.002G131000, Phvul.011G150300, Phvul.005G062400, Phvul.006G002300, Phvul.002G241200, Phvul.010G134600, Phvul.009G221800, Phvul.001G142100, Phvul.006G032800, Phvul.003G265200,
Phvul.008G144900, Phvul.001G184200, Phvul.006G204300, Phvul.008G042000, Phvul.002G076300, Phvul.009G135000, Phvul.001G013400, Phvul.007G263500, Phvul.008G243500, Phvul.010G052400, Phvul.001G050900, Phvul.008G177100, Phvul.005G152100, Phvul.010G152600, Phvul.007G091400, Phvul.011G024400, Phvul.002G098600, Phvul.001G126800, Phvul.002G114200, Phvul.010G081400, Phvul.005G097600, Phvul.005G032600, Phvul.005G052600, Phvul.007G279500, Phvul.003G294800,
Phvul.009G102100, Phvul.005G177700, Phvul.007G143700, Phvul.011G149800, Phvul.010G066700, Phvul.011G015000, Phvul.003G288600, Phvul.005G162500, Phvul.011G153700, Phvul.001G105100, Phvul.009G183000, Phvul.007G133700, Phvul.002G155100, Phvul.009G129600, Phvul.004G057400, Phvul.011G094500, Phvul.007G268000, Phvul.007G159500, Phvul.008G096000, Phvul.011G169800, Phvul.006G002500, Phvul.011G211700, Phvul.008G097700, Phvul.001G065200, Phvul.007G280300,
Phvul.003G186800, Phvul.006G043900, Phvul.002G135900, Phvul.009G240500, Phvul.003G240000, Phvul.001G253800, Phvul.006G014000, Phvul.009G251300, Phvul.007G255500, Phvul.010G146200, Phvul.001G009600, Phvul.010G043200, Phvul.003G222400, Phvul.010G137300, Phvul.008G068400, Phvul.008G022600, Phvul.004G102900, Phvul.003G002600, Phvul.011G109900, Phvul.004G173900, Phvul.003G228500, Phvul.009G255600, Phvul.006G129400, Phvul.003G094100, Phvul.007G213200,
Phvul.008G137800, Phvul.007G233500, Phvul.009G034300, Phvul.003G281200, Phvul.009G135700, Phvul.002G016900, Phvul.004G138600, Phvul.008G091900, Phvul.008G026500, Phvul.008G103100, Phvul.002G269500, Phvul.008G286000, Phvul.008G014100, Phvul.008G129700, Phvul.002G098800, Phvul.001G121600, Phvul.007G052600, Phvul.008G020100, Phvul.011G163900, Phvul.009G028200, Phvul.002G055400, Phvul.006G143400, Phvul.011G175300, Phvul.001G225200, Phvul.011G064200,
Phvul.010G107200, Phvul.004G075400, Phvul.008G026100, Phvul.002G124800, Phvul.003G044500, Phvul.009G162700, Phvul.011G007800, Phvul.001G040600, Phvul.010G079000, Phvul.008G178100, Phvul.005G086100, Phvul.010G014700, Phvul.002G115200, Phvul.005G132200, Phvul.001G066700, Phvul.006G008100, Phvul.011G150500, Phvul.011G049000, Phvul.006G111500, Phvul.009G065100, Phvul.003G274300, Phvul.003G265800, Phvul.001G028700, Phvul.011G046200, Phvul.009G028100,
Phvul.009G050500, Phvul.006G076000, Phvul.009G022600, Phvul.011G049900, Phvul.009G133300, Phvul.009G108600, Phvul.006G184200, Phvul.009G220000, Phvul.004G045300, Phvul.010G154100, Phvul.011G149900, Phvul.006G095000, Phvul.002G325800, Phvul.006G095900, Phvul.002G129200, Phvul.008G210200, Phvul.002G267000, Phvul.006G125700, Phvul.009G112100, Phvul.008G071500, Phvul.010G113500, Phvul.001G234200
